Vesicle trafficking > post-Golgi trafficking > clathrin coated vesicle (CCV) machinery > AP-3 cargo adaptor complex > small subunit sigma (AP3S)
Panicum hallii, MapMan bin assignment (PLAZA 5.0)

Identifier: 22.3.1.4.4
Parent bin: Vesicle trafficking > post-Golgi trafficking > clathrin coated vesicle (CCV) machinery > AP-3 cargo adaptor complex

Genes assigned to this bin (1):
- Pahal.9G543000
